Pyrimidine biosynthesis in Shinella HZN7

Genome GCF_001652565.1 (Alphaproteobacteria); 10 of 10 orthologous groups present.

- PyrB, Asparta (COG0540; Hte carbamoyltransferase, catalytic subunit): shn_RS07215 (WP_064329807.1, 313 aa)
- PyrC, Dihydroorotase (COG0418; EC 3.5.2.3): shn_RS21415 (WP_064332203.1, 346 aa)
  (S)-dihydroorotate + H2O = N-carbamoyl-L-aspartate + H(+)
- AllB, Dihydroorotase (COG0044; EC 3.5.2.3): shn_RS07210 (WP_064329806.1, 430 aa), shn_RS12070 (WP_064330623.1, 459 aa), shn_RS14270 (WP_064330997.1, 484 aa), shn_RS28835 (WP_064333966.1, 448 aa)
  (S)-dihydroorotate + H2O = N-carbamoyl-L-aspartate + H(+)
- PyrD, Dihydroorotate dehydrogenase (COG0167; EC 1.3.5.2): shn_RS00775 (WP_064328738.1, 361 aa), shn_RS14235 (WP_064330991.1, 437 aa)
  (S)-dihydroorotate + a quinone = orotate + a quinol
- PyrE, Orotate phosphoribosyltransferase (COG0461; EC 2.4.2.10): shn_RS00410 (WP_064328678.1, 232 aa)
  orotidine 5'-phosphate + diphosphate = orotate + 5-phospho-alpha-D-ribose 1-diphosphate
- PyrF, Orotidine-5'-phosphate decarboxylase (COG0284; EC 4.1.1.23): shn_RS22220 (WP_064332336.1, 232 aa)
  orotidine 5'-phosphate + H(+) = UMP + CO2
- Adk, Adenylate kinase (COG0563; EC 2.7.4.3): shn_RS07610 (WP_064329866.1, 194 aa), shn_RS09725 (WP_064330217.1, 188 aa)
  AMP + ATP = 2 ADP
- PyrH, Uridylate kinase (COG0528; EC 2.7.4.22): shn_RS09370 (WP_064330153.1, 240 aa)
  UMP + ATP = UDP + ADP
- Ndk, Nucleoside diphosphate kinase (COG0105; EC 2.7.4.6): shn_RS06450 (WP_064329673.1, 140 aa)
  (1) a ribonucleoside 5'-diphosphate + ATP = a ribonucleoside 5'-triphosphate + ADP. (2) a 2'-deoxyribonucleoside 5'-diphosphate + ATP = a 2'-deoxyribonucleoside 5'-triphosphate + ADP
- PyrG, CTP synthase (UTP-ammonia lyase) (COG0504; EC 6.3.4.2): shn_RS08485 (WP_064329999.1, 542 aa)
  UTP + L-glutamine + ATP + H2O = CTP + L-glutamate + ADP + phosphate + 2 H(+)
